# Ether lipid metabolism - Malaciobacter pacificus
KEGG pathway apai00565
Organism: Malaciobacter pacificus (Prokaryotes > Bacteria > Campylobacterota > Malaciobacter)
Projected from a reference pathway through KEGG orthologs, so not all of it need apply to this organism.
Class: Metabolism > Lipid metabolism

[Reactions]
- O-1-Alk-1-enyl-2-acyl-sn-glycero-3-phosphoethanolamine => 1-(1-Alkenyl)-sn-glycero-3-phosphoethanolamine. O-1-Alk-1-enyl-2-acyl-sn-glycero-3-phosphoethanolamine + H2O <=> 1-(1-Alkenyl)-sn-glycero-3-phosphoethanolamine + Carboxylate (R07379, EC 3.1.1.4). Catalysed by phospholipase A1/A2: pldA (APAC_0624).
- 1-Radyl-2-acyl-sn-glycero-3-phosphocholine => 1-Organyl-2-lyso-sn-glycero-3-phosphocholine. 1-Radyl-2-acyl-sn-glycero-3-phosphocholine + H2O <=> 1-Organyl-2-lyso-sn-glycero-3-phosphocholine + Carboxylate (R07387, EC 3.1.1.4). Catalysed by phospholipase A1/A2: pldA.
